Organism: Vannielia litorea. Proteins placed by automatic annotation (unreviewed entries).

Sub-pathway: betaine aldehyde from choline (cytochrome c reductase route)
Step 1 of 1: choline dehydrogenase (EC 1.1.99.1). Genes: SAMN05444002_0364 (A0A1N6E5Q6)
  choline + A = betaine aldehyde + AH2 [RHEA:17433]

Not placed at a step:
Other members. Genes: betI (SAMN05444002_0367, A0A1N6E5T2)

Pathway: betaine biosynthesis via choline pathway (amine and polyamine biosynthesis) in Vannielia litorea.
